# Photosynthesis > photophosphorylation > photosystem I > assembly and maintenance > assembly factor (PYG7)

Organism: Vaccinium macrocarpon
Source: MapMan bin assignment (PLAZA 5.0)

Genes assigned to this bin (1):
- vmacro18286

Identifier: 1.1.4.3.5
Parent bin: Photosynthesis > photophosphorylation > photosystem I > assembly and maintenance
